Organism: Amborella trichopoda
Source: MapMan bin assignment (PLAZA 5.0)

Genes assigned to this bin (5):
ATR0665G386, ATR1091G061, ATR0064G047, ATR0665G600, ATR0827G173

MapMan bin: RNA processing > organelle machinery > pre-mRNA splicing > mitochondrial RNA splicing > group-II intron splicing > type-I splicing factor (nMAT1/2)
Identifier: 16.11.4.2.1.2
Parent bin: RNA processing > organelle machinery > pre-mRNA splicing > mitochondrial RNA splicing > group-II intron splicing
